# Glycosaminoglycan degradation - Contarinia nasturtii (swede midge)
KEGG pathway cns00531
Organism: Contarinia nasturtii (swede midge) (Eukaryotes > Animals > Insects > Diptera)
The steps and any description are KEGG's general ones. This genome's genes are matched to them by orthology.
Class: Metabolism > Glycan biosynthesis and metabolism

Dermatan sulfate degradation (module M00076, complete in this genome):
(1) Dermatan sulfate => (GalNAc)2 (GlcA)1 (LIdoA)1 (S)3. Reaction R07820. No gene is listed for this step.
(2) (GalNAc)2 (GlcA)1 (LIdoA)1 (S)3 => (GalNAc)2 (GlcA)1 (LIdoA)1 (S)2. G13041 + H2O <=> G13042 + Sulfate (R07821, EC 3.1.6.13). Catalysed by iduronate 2-sulfatase: Ids (116345890).
(3) (GalNAc)2 (GlcA)1 (LIdoA)1 (S)2 => (GalNAc)2 (GlcA)1 (S)2. G13042 + H2O <=> G12336 + L-Iduronic acid (R07822, EC 3.2.1.76). Catalysed by L-iduronidase: 116345333.
(4) (GalNAc)2 (GlcA)1 (S)2 => (GalNAc)2 (GlcA)1 (S)1. G12336 + H2O <=> G13043 + Sulfate (R07823, EC 3.1.6.12). Catalysed by arylsulfatase B: Sulf2 (116345933), 116348944.
(5) (GalNAc)2 (GlcA)1 (S)1 => DWA-2. G13043 + H2O <=> DWA-2 + N-Acetylgalactosamine (R07824, EC 3.2.1.35). Catalysed by hyaluronoglucosaminidase: 116340278.

Heparan sulfate degradation (module M00078, partly present):
(1) Heparan sulfate <=> (GlcA)2 (GlcN)1 (GlcNAc)1 (LIdoA)1 (S)4. Reaction R07811. No gene is listed for this step.
(2) (GlcA)2 (GlcN)1 (GlcNAc)1 (LIdoA)1 (S)4 => (GlcA)2 (GlcN)1 (GlcNAc)1 (LIdoA)1 (S)3. G13034 + H2O <=> G13035 + Sulfate (R07812, EC 3.1.6.13). Catalysed by iduronate 2-sulfatase: Ids.
(3) (GlcA)2 (GlcN)1 (GlcNAc)1 (LIdoA)1 (S)3 => (GlcA)2 (GlcN)1 (GlcNAc)1 (S)3. G13035 + H2O <=> G13036 + L-Iduronic acid (R07813, EC 3.2.1.76). Catalysed by L-iduronidase: 116345333.
(4) (GlcA)2 (GlcN)1 (GlcNAc)1 (S)3 => (GlcA)2 (GlcN)1 (GlcNAc)1 (S)2. G13036 + H2O <=> G13037 + Sulfate (R07814, EC 3.10.1.1). Catalysed by N-sulfoglucosamine sulfohydrolase: Sgsh (116343686).
(5) (GlcA)2 (GlcN)1 (GlcNAc)1 (S)2 => (GlcA)2 (GlcNAc)2 (S)2. Acetyl-CoA + G13037 <=> CoA + G13038 (R07815, EC 2.3.1.78). Catalysed by heparan-alpha-glucosaminide N-acetyltransferase: Hgsnat (116343879).
(6) (GlcA)2 (GlcNAc)2 (S)2 => (GlcA)2 (GlcNAc)1 (S)2. G13038 + H2O <=> G13039 + N-Acetyl-D-glucosamine (R07816, EC 3.2.1.50). Catalysed by alpha-N-acetylglucosaminidase: 116347963, Naglu (116342995).
(7) (GlcA)2 (GlcNAc)1 (S)2 => (GlcA)2 (GlcNAc)1 (S)1. Reaction R07817. No gene is listed for this step.
(8) (GlcA)2 (GlcNAc)1 (S)1 => (GlcA)1 (GlcNAc)1 (S)1. G13040 + H2O <=> G09660 + D-Glucuronate (R07818, EC 3.2.1.31). Catalysed by beta-glucuronidase: 116340172.
(9) (GlcA)1 (GlcNAc)1 (S)1 => (GlcA)1 (GlcNAc)1. G09660 + H2O <=> G02632 + Sulfate (R07819, EC 3.1.6.14). Catalysed by N-acetylglucosamine-6-sulfatase: 116348632.

Keratan sulfate degradation (module M00079, partly present):
(1) Keratan sulfate => (Gal)2 (GlcNAc)2 (S)3. Reaction R07805. No gene is listed for this step.
(2) (Gal)2 (GlcNAc)2 (S)3 => (Gal)2 (GlcNAc)2 (S)2. Reaction R07806. No gene is listed for this step.
(3) (Gal)2 (GlcNAc)2 (S)2 => (Gal)1 (GlcNAc)2 (S)2. G01977 + H2O <=> G13073 + D-Galactose (R07807, EC 3.2.1.23). Catalysed by beta-galactosidase: 116345112, 116349096.
(4) (Gal)1 (GlcNAc)2 (S)2 => (Gal)1 (GlcNAc)2 (S)1. G13073 + H2O <=> G13074 + Sulfate (R07808, EC 3.1.6.14). Catalysed by N-acetylglucosamine-6-sulfatase: 116348632.
(5) (Gal)1 (GlcNAc)2 (S)1 => (Gal)1 (GlcNAc)1 (S)1. G13074 + H2O <=> G01391 + N-Acetyl-D-glucosamine (R07809, EC 3.2.1.52). Catalysed by hexosaminidase: 116338012, Hexo1 (116345937), Hexo2 (116346356), 116350073.
* Alternative to steps 4-5: (Gal)1 (GlcNAc)2 (S)2 => (Gal)1 (GlcNAc)1 (S)1. G13073 + H2O <=> G01391 + N-Acetyl-D-glucosamine 6-sulfate (R07810, EC 3.2.1.52). Catalysed by hexosaminidase: 116338012, Hexo1, Hexo2, 116350073.

Further reactions:
* (GalNAc)2 (GlcA)1 (S)2 => DWA-2. G12336 + H2O <=> DWA-2 + N-Acetylgalactosamine 4-sulfate (R07825, EC 3.2.1.35). Catalysed by hyaluronoglucosaminidase: 116340278.
* Hyaluronic acid => (GlcA)2 (GlcNAc)2. Hyaluronic acid + H2O <=> Hyaluronic acid + G00526 (R10905, EC 3.2.1.35). Catalysed by hyaluronoglucosaminidase: 116340278.
* (GlcA)2 (GlcNAc)2 => (GlcA)1 (GlcNAc)2. G00526 + H2O <=> G00711 + D-Glucuronate (R10830, EC 3.2.1.31). Catalysed by beta-glucuronidase: 116340172.

Modules complete in this genome:
* Dermatan sulfate degradation (M00076)
